Cell cycle organisation > mitosis and meiosis > meiotic recombination > meiotic initiation > transcription factor (MMD1/DUET)
Lonicera japonica, MapMan bin assignment (PLAZA 5.0)

Identifier: 13.3.5.1.3
Parent bin: Cell cycle organisation > mitosis and meiosis > meiotic recombination > meiotic initiation

Genes assigned to this bin (2):
- Lj3A862T40
- Lj4C258T9
